Phosphatidylserine biosynthesis in Semnornis frantzii

Class: Phospholipid metabolism. Proteins placed by automatic annotation (unreviewed entries).

Member: L-serine-phosphatidylethanolamine phosphatidyltransferase (EC 2.7.8.29). Genes: Ptdss1_2 (SEMFRA_R12017, A0A7L2IVZ8)
  a 1,2-diacyl-sn-glycero-3-phosphoethanolamine + L-serine = a 1,2-diacyl-sn-glycero-3-phospho-L-serine + ethanolamine [RHEA:27606]
  1-hexadecanoyl-2-(4Z,7Z,10Z,13Z,16Z,19Z-docosahexaenoyl)-sn-glycero-3-phosphoethanolamine + L-serine = 1-hexadecanoyl-2-(4Z,7Z,10Z,13Z,16Z,19Z-docosahexaenoyl)-sn-glycero-3-phosphoserine + ethanolamine [RHEA:41488]
  1-octadecanoyl-2-(4Z,7Z,10Z,13Z,16Z,19Z-docosahexaenoyl)-sn-glycero-3-phosphoethanolamine + L-serine = 1-octadecanoyl-2-(4Z,7Z,10Z,13Z,16Z,19Z-docosahexaenoyl)-sn-glycero-3-phosphoserine + ethanolamine [RHEA:41492]
  1-(1Z-octadecenyl)-2-(5Z,8Z,11Z,14Z- eicosatetraenoyl)-sn-glycero-3-phosphoethanolamine + L-serine = 1-(1Z-octadecenyl)-2-(5Z,8Z,11Z,14Z-eicosatetraenoyl)-sn-glycero-3-phospho-L-serine + ethanolamine [RHEA:41604]
  1-octadecanoyl-2-(5Z,8Z,11Z,14Z)-eicosatetraenoyl-sn-glycero-3-phosphoethanolamine + L-serine = 1-octadecanoyl-2-(5Z,8Z,11Z,14Z)-eicosatetraenoyl-sn-glycero-3-phosphoserine + ethanolamine [RHEA:41500]
  1-octadecanoyl-2-(9Z-octadecenoyl)-sn-glycero-3-phosphoethanolamine + L-serine = 1-octadecanoyl-2-(9Z-octadecenoyl)-sn-glycero-3-phospho-L-serine + ethanolamine [RHEA:40795]
  1-(1Z-octadecenyl)-2-(9Z-octadecenoyl)-sn-glycero-3-phosphoethanolamine + L-serine = 1-(1Z-octadecenyl)-2-(9Z-octadecenoyl)-sn-glycero-3-phospho-L-serine + ethanolamine [RHEA:41600]
  1-(1Z-octadecenyl)-2-(4Z,7Z,10Z,13Z,16Z,19Z-docosahexaenoyl)-sn-glycero-3-phosphoethanolamine + L-serine = 1-(1Z-octadecenyl)-2-(4Z,7Z,10Z,13Z,16Z,19Z-docosahexaenoyl)-sn-glycero-3-phospho-L-serine + ethanolamine [RHEA:41496]
  1-hexadecanoyl-2-(9Z-octadecenoyl)-sn-glycero-3-phosphoethanolamine + L-serine = 1-hexadecanoyl-2-(9Z-octadecenoyl)-sn-glycero-3-phospho-L-serine + ethanolamine [RHEA:41484]
Member: L-serine-phosphatidylethanolamine phosphatidyltransferase (EC 2.7.8.29). Genes: Ptdss1_0 (SEMFRA_R04181, A0A7L2IQB8), Ptdss1_1 (SEMFRA_R12060, A0A7L2IXN3)
  a 1,2-diacyl-sn-glycero-3-phosphoethanolamine + L-serine = a 1,2-diacyl-sn-glycero-3-phospho-L-serine + ethanolamine [RHEA:27606]
  a 1,2-diacyl-sn-glycero-3-phosphocholine + L-serine = a 1,2-diacyl-sn-glycero-3-phospho-L-serine + choline [RHEA:45088]
